EMBL GEMs Faecalicatena fissicatena KCTC 15010: genome-scale metabolic model of Faecalicatena fissicatena KCTC 15010
Built automatically with CarveMe from the RefSeq genome (Machado et al. 2018, PMID 30192979).

The model has 1350 reactions, 984 metabolites and 834 genes. Metabolites by compartment: cytosol 718, extracellular space 151, periplasm 115.
The model file names no subsystems; reactions are grouped by the subsystem or pathway that their identifiers have in BiGG, VMH, KEGG or MetaCyc, so a group may be only a fragment of its pathway.

Subsystems (reactions, genes):
- Exchange and demand reactions: 154, 0
- Cell Envelope Biosynthesis: 103, 38
- Alternate Carbon Metabolism: 96, 135
- Cofactor and Prosthetic Group Biosynthesis: 90, 76
- Transport: 85, 124
- Nucleotide Salvage Pathway: 74, 58
- Transport, Inner Membrane: 72, 68
- Glycerophospholipid metabolism: 72, 14
- Transport, Outer Membrane Porin: 45, 1
- Transport, extracellular: 38, 24
- Membrane Lipid Metabolism: 37, 13
- Arginine and proline metabolism: 30, 23
- Inorganic Ion Transport and Metabolism: 30, 16
- Reactions with no subsystem: 23, 26
- Tyrosine, Tryptophan, and Phenylalanine Metabolism: 23, 28
- Purine and Pyrimidine Biosynthesis: 22, 25
- Glycolysis / Gluconeogenesis: 20, 39
- Methionine Metabolism: 18, 13
- Valine, leucine, and isoleucine metabolism: 15, 14
- Pentose phosphate pathway: 14, 26
- Cysteine Metabolism: 13, 10
- Folate Metabolism: 13, 9
- Pyruvate metabolism: 12, 22
- Threonine and Lysine Metabolism: 12, 19
- Amino acids and related molecules: 11, 8
- Alanine and Aspartate Metabolism: 9, 12
- Histidine metabolism: 9, 12
- Carbohydrates and related molecules: 9, 6
- Citric Acid Cycle: 8, 9
- Glycine and Serine Metabolism: 8, 15
- Transport, Outer Membrane: 7, 1
- Oxidative Phosphorylation: 7, 7
- Energy Metabolism: 7, 13
- 4 hydroxyphenylacetate catabolism: 6, 1
- Methylglyoxal Metabolism: 6, 10
- Amino Acid Metabolism: 6, 6
- Starch and sucrose metabolism: 5, 5
- Vitamins and Cofactor Biosynthesis: 5, 3
- Glutamate metabolism: 5, 11
- NAD Metabolism: 5, 3
- Murein Recycling: 4, 2
- Butanoate metabolism: 4, 3
- Galactose metabolism: 4, 3
- Glycine, serine, alanine, and threonine metabolism: 4, 4
- Anaplerotic Reactions: 4, 4
- Lipopolysaccharide Biosynthesis / Recycling: 4, 0
- Lysine biosynthesis: 3, 2
- Nucleotide Metabolism: 3, 3
- Glycerolipid metabolism: 3, 5
- Sulfur metabolism: 3, 1
- Nitrogen metabolism: 3, 4
- Fatty acid activation: 3, 2
- Fatty Acid Metabolism: 3, 0
- Fructose and mannose metabolism: 3, 7
- Murein Biosynthesis: 3, 3
- PHAs Metabolism: 2, 0
- Aromatic Acid Breakdown: 2, 1
- Thiamine metabolism: 2, 0
- Tryptophan metabolism: 2, 2
- Alternate Carbon and Nitrogen source, Amines and Polyamines Metabolism: 2, 2
- Aromatic Compound degradation: 2, 1
- Pyrimidine metabolism: 2, 2
- Secondary transporters: 2, 1
- Folate biosynthesis: 2, 2
- Pyrimidine catabolism: 2, 2
- Glucan Metabolism: 2, 1
- Glyoxylate Metabolism: 2, 2
- Glyoxylate and dicarboxylate metabolism: 2, 2
- Central Metabolism: 2, 3
- Mannitol Metabolism: 2, 1
- Biomass and maintenance functions: 2, 3
- TCA cycle: 2, 2
- Gluconeogenesis: 2, 1
- Respiration: 2, 2
- Xylan Metabolism: 2, 1
- Ubiquinone and other terpenoid-quinone biosynthesis: 1, 0
- Benzoate degradation: 1, 2
- Urea cycle and metabolism of amino groups: 1, 1
- Nucleotides: 1, 1
- IMP Biosynthesis: 1, 1
- Phenylalanine, tyrosine and tryptophan biosynthesis: 1, 2
- ATP-driven transport: 1, 3
- Glycine, serine and threonine metabolism: 1, 1
- Other Amino Acid Metabolism: 1, 2
- Other function: 1, 1
- Phenylacetyl-CoA pathway: 1, 0
- Fatty Acid Degradation: 1, 2
- Calvin cycle/Pentose phosphate pathway: 1, 1
- Glutathione metabolism: 1, 1
- Nitrite metabolism: 1, 2
- Channel-type facilitator: 1, 3
- Laminarine Metabolism: 1, 1
- Photosynthesis: 1, 2
- Inositol phosphate metabolism: 1, 1
- 1 2 Propanediol Catabolism: 1, 1
- Nicotinate and nicotinamide metabolism: 1, 1
- Nitrate Reduction Pathway: 1, 0
- Photorespiration/Glyoxylate Degredation: 1, 1
- Phenylalanine metabolism: 1, 0
- Propanoate metabolism: 1, 2
- CoA Biosynthesis: 1, 0
- Nucleotides and nucleic acids: 1, 1
- Raffinose Metabolism: 1, 2
- Alternate Carbon source: 1, 1
- Oxidoreduction of electron transfer metabolites: 1, 1
- SUCC transport: 1, 1
- Lipopolysaccharide biosynthesis: 1, 1
- Cofactor and Prosthetic Group Metabolism: 1, 1
- Nucleotide interconversion: 1, 0
- Aminosugar metabolism: 1, 1

Biomass reaction Biomass reaction: 0.000215957 10-Formyltetrahydrofolate + 0.497466 L-Alanine + 0.000215957 S-Adenosyl-L-methionine + 0.286451 L-Arginine + 0.233442 L-Asparagine + 0.233442 L-Aspartate + 52.4155 ATP + 0.00504062 Calcium + 0.00504062 Chloride + 0.000557809 Coenzyme A + 9.68419e-05 Co2+ + 0.129292 CTP + 0.000686609 Cu2+ + 0.0886878 L-Cysteine + 0.0253397 DATP + 0.0261638 DCTP + 0.0261638 DGTP + 0.0253397 DTTP + 0.000215957 Flavin adenine dinucleotide oxidized + 0.00650293 Fe2+ + 0.00756142 Fe3+ + 0.254849 L-Glutamine + 0.254849 L-Glutamate + 0.59329 Glycine + 0.208303 GTP + 47.0666 H2O + 0.0917461 L-Histidine + 0.281354 L-Isoleucine + 0.189029 Potassium + 0.436303 L-Leucine + 0.332324 L-Lysine + 0.148832 L-Methionine + 0.00840103 Magnesium + 0.000215957 5,10-Methylenetetrahydrofolate + 0.000669178 Mn2+ + 9.68419e-05 Menaquinol 8 + 0.00177318 Nicotinamide adenine dinucleotide + 0.000432883 Nicotinamide adenine dinucleotide phosphate + 0.179414 L-Phenylalanine + 0.214074 L-Proline + 0.000215957 Pyridoxal 5'-phosphate + 0.000215957 Riboflavin + 0.208977 L-Serine + 0.004201 Sulfate + 0.000215957 5,6,7,8-Tetrahydrofolate + 0.000215957 Thiamine diphosphate + 0.245675 L-Threonine + 0.0550478 L-Tryptophan + 0.133541 L-Tyrosine + 0.0968419 Undecaprenyl-diphospho-N-acetylmuramoyl-(N-acetylglucosamine)-L-ala-D-glu-meso-2,6-diaminopimeloyl-D-ala-D-ala + 0.139553 UTP + 0.409798 L-Valine + 0.000330231 Zinc => 52.2462 ADP + 52.2462 H+ + 52.242 Phosphate + 0.749462 Diphosphate